One subsystem of AGORA2 Streptococcus thoraltensis DSM 12221, a genome-scale metabolic model of Streptococcus thoraltensis DSM 12221, version 2.01: 3 reactions and 3 genes.

- L-Glutamate 5-semialdehyde → 1-Pyrroline-5-carboxylate + H2O + H+ in the cytosol. L-Glutamate 5-Semialdehyde Dehydratase (Spontaneous), no gene assigned. Rhea 28237; KEGG R03314; MetaNetX MNXR99897.
- Carbamoyl phosphate + Ornithine ⇌ L-citrulline + H+ + phosphate in the cytosol. ornithine carbamoyltransferase (EC 2.1.3.3), encoded by 1123318.3.1008_21.peg or 1123318.3.1562_21.peg. MetaNetX MNXR51003.
- H+ + Ornithine → CO2 + Putrescine in the cytosol. Ornithine Decarboxylase (EC 4.1.1.17), encoded by g.29709.CDS.2036. Rhea 22967; KEGG R00670; MetaNetX MNXR102209.

Genes: 1123318.3.1008_21.peg, 1123318.3.1562_21.peg, g.29709.CDS.2036

Subsystem: Urea cycle